MapMan bin: Lipid metabolism > lipid degradation > fatty acid degradation > core beta-oxidation
Species: Selaginella moellendorffii
Database: MapMan bin assignment (PLAZA 5.0)
Identifier: 5.7.3.2
Parent bin: Lipid metabolism > lipid degradation > fatty acid degradation
Child terms with annotated genes: Lipid metabolism > lipid degradation > fatty acid degradation > core beta-oxidation > acyl CoA oxidase (ACX) (3); Lipid metabolism > lipid degradation > fatty acid degradation > core beta-oxidation > multifunctional enzyme (MFP) (2); Lipid metabolism > lipid degradation > fatty acid degradation > core beta-oxidation > 3-ketoacyl-CoA thiolase (KAT) (2)

Lipid metabolism > lipid degradation > fatty acid degradation > core beta-oxidation > acyl CoA oxidase (ACX) (3):
- SMO200G0037
- SMO266G0061
- SMO118G0494

Lipid metabolism > lipid degradation > fatty acid degradation > core beta-oxidation > multifunctional enzyme (MFP) (2):
SMO347G0625, SMO347G0065

Lipid metabolism > lipid degradation > fatty acid degradation > core beta-oxidation > 3-ketoacyl-CoA thiolase (KAT) (2):
SMO358G0666, SMO348G0003
